ecHepG2_batch (ecModels, ecHepG2): Nucleotide metabolism (part 2 of 2)
Organism: Homo sapiens
319 reactions and 125 genes.

reaction | equation | compartment | EC | gene rule | PMID
(reversible) (No1) | dCMP [nucleus] + dGTP [nucleus] + 3.8052e-06 prot_P30085 [extracellular] => dCDP [nucleus] + dGDP [nucleus] | several | - | CMPK1 | -
(No1) | dCDP [nucleus] + UDP [nucleus] + 1.4775e-06 prot_P30085 [extracellular] => dCTP [nucleus] + UMP [nucleus] | several | - | CMPK1 | -
(No1) | ADP [nucleus] + dCTP [nucleus] + 1.9841e-07 prot_P15531 [extracellular] => ATP [nucleus] + dCDP [nucleus] | several | - | NME1 | -
(No1) | 2 dCDP [nucleus] + 1.4775e-06 prot_P30085 [extracellular] => dCMP [nucleus] + dCTP [nucleus] | several | - | CMPK1 | -
(reversible) (No1) | dCMP [nucleus] + dCTP [nucleus] + 3.8052e-06 prot_P30085 [extracellular] => 2 dCDP [nucleus] | several | - | CMPK1 | -
(No1) | dADP [nucleus] + dCDP [nucleus] + 1.4775e-06 prot_P30085 [extracellular] => dATP [nucleus] + dCMP [nucleus] | several | - | CMPK1 | -
(No1) | ADP [nucleus] + dATP [nucleus] + 1.9841e-07 prot_P15531 [extracellular] => ATP [nucleus] + dADP [nucleus] | several | - | NME1 | -
(No1) | dADP [nucleus] + UDP [nucleus] + 1.4775e-06 prot_P30085 [extracellular] => dATP [nucleus] + UMP [nucleus] | several | - | CMPK1 | -
(reversible) (No1) | dATP [nucleus] + UMP [nucleus] + 1.4775e-06 prot_P30085 [extracellular] => dADP [nucleus] + UDP [nucleus] | several | - | CMPK1 | -
(No1) | CDP [nucleus] + dADP [nucleus] + 1.4775e-06 prot_P30085 [extracellular] => CMP [nucleus] + dATP [nucleus] | several | - | CMPK1 | -
(reversible) (No1) | dATP [nucleus] + dCMP [nucleus] + 3.8052e-06 prot_P30085 [extracellular] => dADP [nucleus] + dCDP [nucleus] | several | - | CMPK1 | -
(reversible) (No1) | ATP [nucleus] + dADP [nucleus] + 1.0522e-06 prot_P15531 [extracellular] => ADP [nucleus] + dATP [nucleus] | several | - | NME1 | -
(reversible) (No1) | CMP [nucleus] + dATP [nucleus] + 2.1368e-06 prot_P30085 [extracellular] => CDP [nucleus] + dADP [nucleus] | several | - | CMPK1 | -
(No1) | ADP [nucleus] + CDP [nucleus] + 1.4775e-06 prot_P30085 [extracellular] => ATP [nucleus] + CMP [nucleus] | several | - | CMPK1 | -
(No1) | CDP [nucleus] + dCDP [nucleus] + 1.4775e-06 prot_P30085 [extracellular] => CTP [nucleus] + dCMP [nucleus] | several | - | CMPK1 | -
(reversible) (No1) | CTP [nucleus] + dCMP [nucleus] + 3.8052e-06 prot_P30085 [extracellular] => CDP [nucleus] + dCDP [nucleus] | several | - | CMPK1 | -
(No1) | CDP [nucleus] + GDP [nucleus] + 7.3099e-06 prot_P30085 [extracellular] => CMP [nucleus] + GTP [nucleus] | several | - | CMPK1 | -
(No1) | 2 CDP [nucleus] + 1.4775e-06 prot_P30085 [extracellular] => CMP [nucleus] + CTP [nucleus] | several | - | CMPK1 | -
(reversible) (No1) | CMP [nucleus] + CTP [nucleus] + 2.1368e-06 prot_P30085 [extracellular] => 2 CDP [nucleus] | several | - | CMPK1 | -
(No1) | CDP [nucleus] + UDP [nucleus] + 1.4775e-06 prot_P30085 [extracellular] => CMP [nucleus] + UTP [nucleus] | several | - | CMPK1 | -
(No1) | ADP [nucleus] + UTP [nucleus] + 1.9841e-07 prot_P15531 [extracellular] => ATP [nucleus] + UDP [nucleus] | several | - | NME1 | -
(reversible) (No1) | UMP [nucleus] + UTP [nucleus] + 1.4775e-06 prot_P30085 [extracellular] => 2 UDP [nucleus] | several | - | CMPK1 | -
(reversible) (No1) | dCMP [nucleus] + UTP [nucleus] + 3.8052e-06 prot_P30085 [extracellular] => dCDP [nucleus] + UDP [nucleus] | several | - | CMPK1 | -
(No1) | dCDP [nucleus] + UDP [nucleus] + 1.4775e-06 prot_P30085 [extracellular] => dCMP [nucleus] + UTP [nucleus] | several | - | CMPK1 | -
(reversible) (No1) | ATP [nucleus] + dCMP [nucleus] + 3.8052e-06 prot_P30085 [extracellular] => ADP [nucleus] + dCDP [nucleus] | several | - | CMPK1 | -
(No1) | ADP [nucleus] + dCDP [nucleus] + 1.4775e-06 prot_P30085 [extracellular] => ATP [nucleus] + dCMP [nucleus] | several | - | CMPK1 | -
(reversible) (No1) | dCMP [nucleus] + GTP [nucleus] + 3.8052e-06 prot_P30085 [extracellular] => dCDP [nucleus] + GDP [nucleus] | several | - | CMPK1 | -
(No1) | dCDP [nucleus] + GDP [nucleus] + 7.3099e-06 prot_P30085 [extracellular] => dCMP [nucleus] + GTP [nucleus] | several | - | CMPK1 | -
(No1) | CDP [nucleus] + dCDP [nucleus] + 1.4775e-06 prot_P30085 [extracellular] => CMP [nucleus] + dCTP [nucleus] | several | - | CMPK1 | -
(reversible) (No1) | dCTP [nucleus] + UMP [nucleus] + 1.4775e-06 prot_P30085 [extracellular] => dCDP [nucleus] + UDP [nucleus] | several | - | CMPK1 | -
(reversible) (No1) | ATP [nucleus] + dCDP [nucleus] + 1.0522e-06 prot_P15531 [extracellular] => ADP [nucleus] + dCTP [nucleus] | several | - | NME1 | -
(reversible) (No1) | CMP [nucleus] + dCTP [nucleus] + 2.1368e-06 prot_P30085 [extracellular] => CDP [nucleus] + dCDP [nucleus] | several | - | CMPK1 | -
(reversible) (No1) | ATP [nucleus] + CDP [nucleus] + 1.0522e-06 prot_P15531 [extracellular] => ADP [nucleus] + CTP [nucleus] | several | - | NME1 | -
(reversible) (No1) | CMP [nucleus] + UTP [nucleus] + 2.1368e-06 prot_P30085 [extracellular] => CDP [nucleus] + UDP [nucleus] | several | - | CMPK1 | -
(reversible) (No1) | GTP [nucleus] + UMP [nucleus] + 1.4775e-06 prot_P30085 [extracellular] => GDP [nucleus] + UDP [nucleus] | several | - | CMPK1 | -
(reversible) (No1) | ATP [nucleus] + UMP [nucleus] + 1.4775e-06 prot_P30085 [extracellular] => ADP [nucleus] + UDP [nucleus] | several | - | CMPK1 | -
(reversible) (No1) | ATP [nucleus] + dGDP [nucleus] + 1.0522e-06 prot_P15531 [extracellular] => ADP [nucleus] + dGTP [nucleus] | several | - | NME1 | -
(reversible) (No1) | CMP [nucleus] + dGTP [nucleus] + 2.1368e-06 prot_P30085 [extracellular] => CDP [nucleus] + dGDP [nucleus] | several | - | CMPK1 | -
(No1) | GDP [cytosol] + UDP [cytosol] + 7.3099e-06 prot_P30085 [extracellular] => GTP [cytosol] + UMP [cytosol] | several | - | CMPK1 | -
(No1) | GDP [nucleus] + UDP [nucleus] + 7.3099e-06 prot_P30085 [extracellular] => GTP [nucleus] + UMP [nucleus] | several | - | CMPK1 | -
(No1) | ADP [nucleus] + UDP [nucleus] + 1.4775e-06 prot_P30085 [extracellular] => ATP [nucleus] + UMP [nucleus] | several | - | CMPK1 | -
(No1) | ADP [nucleus] + GTP [nucleus] + 5.623e-06 prot_P15531 [extracellular] => ATP [nucleus] + GDP [nucleus] | several | - | NME1 | -
(arm) | cGMP + H2O => pmet_HMR_8083 | nucleus | - | PDE4A or PDE8A or PDE4D or PDE11A or IL18BP or PDE5A or PDE3B or PDE6D or PDE9A or PDE6G or PDE7A | -
(No1) | 0.00023343 prot_P27815 [extracellular] + pmet_HMR_8083 [nucleus] => GMP [nucleus] | several | - | PDE4A | -
(No2) | 0.00023343 prot_O60658 [extracellular] + pmet_HMR_8083 [nucleus] => GMP [nucleus] | several | - | PDE8A | -
(No3) | 0.00023343 prot_Q08499 [extracellular] + pmet_HMR_8083 [nucleus] => GMP [nucleus] | several | - | PDE4D | -
(No4) | 0.00012626 prot_Q9HCR9 [extracellular] + pmet_HMR_8083 [nucleus] => GMP [nucleus] | several | - | PDE11A | -
(No5) | 0.00012626 prot_O95998 [extracellular] + pmet_HMR_8083 [nucleus] => GMP [nucleus] | several | - | IL18BP | -
(No6) | 0.00012626 prot_O76074 [extracellular] + pmet_HMR_8083 [nucleus] => GMP [nucleus] | several | - | PDE5A | -
(No7) | 4.1646e-07 prot_Q13370 [extracellular] + pmet_HMR_8083 [nucleus] => GMP [nucleus] | several | - | PDE3B | -
(No8) | 0.00012626 prot_O43924 [extracellular] + pmet_HMR_8083 [nucleus] => GMP [nucleus] | several | - | PDE6D | -
(No9) | 0.00012626 prot_O76083 [extracellular] + pmet_HMR_8083 [nucleus] => GMP [nucleus] | several | - | PDE9A | -
(No10) | 0.00012626 prot_P18545 [extracellular] + pmet_HMR_8083 [nucleus] => GMP [nucleus] | several | - | PDE6G | -
(No11) | 0.00023343 prot_Q13946 [extracellular] + pmet_HMR_8083 [nucleus] => GMP [nucleus] | several | - | PDE7A | -
(arm) | cGMP + H2O => pmet_HMR_8085 | Golgi apparatus | - | PDE4A or PDE8A or PDE4D or PDE11A or IL18BP or PDE5A or PDE3B or PDE6D or PDE9A or PDE6G or PDE7A | -
(No1) | 0.00023343 prot_P27815 [extracellular] + pmet_HMR_8085 [Golgi apparatus] => GMP [Golgi apparatus] | several | - | PDE4A | -
(No2) | 0.00023343 prot_O60658 [extracellular] + pmet_HMR_8085 [Golgi apparatus] => GMP [Golgi apparatus] | several | - | PDE8A | -
(No3) | 0.00023343 prot_Q08499 [extracellular] + pmet_HMR_8085 [Golgi apparatus] => GMP [Golgi apparatus] | several | - | PDE4D | -
(No4) | 0.00012626 prot_Q9HCR9 [extracellular] + pmet_HMR_8085 [Golgi apparatus] => GMP [Golgi apparatus] | several | - | PDE11A | -
(No5) | 0.00012626 prot_O95998 [extracellular] + pmet_HMR_8085 [Golgi apparatus] => GMP [Golgi apparatus] | several | - | IL18BP | -
(No6) | 0.00012626 prot_O76074 [extracellular] + pmet_HMR_8085 [Golgi apparatus] => GMP [Golgi apparatus] | several | - | PDE5A | -
(No7) | 4.1646e-07 prot_Q13370 [extracellular] + pmet_HMR_8085 [Golgi apparatus] => GMP [Golgi apparatus] | several | - | PDE3B | -
(No8) | 0.00012626 prot_O43924 [extracellular] + pmet_HMR_8085 [Golgi apparatus] => GMP [Golgi apparatus] | several | - | PDE6D | -
(No9) | 0.00012626 prot_O76083 [extracellular] + pmet_HMR_8085 [Golgi apparatus] => GMP [Golgi apparatus] | several | - | PDE9A | -
(No10) | 0.00012626 prot_P18545 [extracellular] + pmet_HMR_8085 [Golgi apparatus] => GMP [Golgi apparatus] | several | - | PDE6G | -
(No11) | 0.00023343 prot_Q13946 [extracellular] + pmet_HMR_8085 [Golgi apparatus] => GMP [Golgi apparatus] | several | - | PDE7A | -
(arm) | cAMP + H2O => pmet_HMR_8087 | Golgi apparatus | - | PDE4A or PDE8A or PDE4D or PDE11A or IL18BP or PDE5A or PDE3B or PDE6D or PDE9A or PDE6G or PDE7A | -
(No1) | 4.1459e-05 prot_P27815 [extracellular] + pmet_HMR_8087 [Golgi apparatus] => AMP [Golgi apparatus] | several | - | PDE4A | -
(No2) | 4.1459e-05 prot_O60658 [extracellular] + pmet_HMR_8087 [Golgi apparatus] => AMP [Golgi apparatus] | several | - | PDE8A | -
(No3) | 4.1459e-05 prot_Q08499 [extracellular] + pmet_HMR_8087 [Golgi apparatus] => AMP [Golgi apparatus] | several | - | PDE4D | -
(No4) | 4.1459e-05 prot_Q9HCR9 [extracellular] + pmet_HMR_8087 [Golgi apparatus] => AMP [Golgi apparatus] | several | - | PDE11A | -
(No5) | 4.1459e-05 prot_O95998 [extracellular] + pmet_HMR_8087 [Golgi apparatus] => AMP [Golgi apparatus] | several | - | IL18BP | -
(No6) | 6.3131e-08 prot_O76074 [extracellular] + pmet_HMR_8087 [Golgi apparatus] => AMP [Golgi apparatus] | several | - | PDE5A | -
(No7) | 4.8991e-07 prot_Q13370 [extracellular] + pmet_HMR_8087 [Golgi apparatus] => AMP [Golgi apparatus] | several | - | PDE3B | -
(No8) | 4.1459e-05 prot_O43924 [extracellular] + pmet_HMR_8087 [Golgi apparatus] => AMP [Golgi apparatus] | several | - | PDE6D | -
(No9) | 6.3131e-08 prot_O76083 [extracellular] + pmet_HMR_8087 [Golgi apparatus] => AMP [Golgi apparatus] | several | - | PDE9A | -
(No10) | 6.3131e-08 prot_P18545 [extracellular] + pmet_HMR_8087 [Golgi apparatus] => AMP [Golgi apparatus] | several | - | PDE6G | -
(No11) | 4.1459e-05 prot_Q13946 [extracellular] + pmet_HMR_8087 [Golgi apparatus] => AMP [Golgi apparatus] | several | - | PDE7A | -
(arm) | ADP-glucose + H2O => pmet_HMR_8443 | cytosol | - | NUDT5 or ADPRM or NUDT9 | -
(No1) | 1.9984e-06 prot_Q9UKK9 [extracellular] + pmet_HMR_8443 [cytosol] => AMP [cytosol] + glucose-1-phosphate [cytosol] | several | - | NUDT5 | -
(No2) | 1.298e-06 prot_Q3LIE5 [extracellular] + pmet_HMR_8443 [cytosol] => AMP [cytosol] + glucose-1-phosphate [cytosol] | several | - | ADPRM | -
(No3) | 3.0525e-05 prot_Q9BW91 [extracellular] + pmet_HMR_8443 [cytosol] => AMP [cytosol] + glucose-1-phosphate [cytosol] | several | - | NUDT9 | -
(arm) | ADP-mannose + H2O => pmet_HMR_8444 | cytosol | - | NUDT5 or ADPRM or NUDT9 | -
(No1) | 2.8345e-06 prot_Q9UKK9 [extracellular] + pmet_HMR_8444 [cytosol] => AMP [cytosol] + mannose-1-phosphate [cytosol] | several | - | NUDT5 | -
(No2) | 1.1574e-06 prot_Q3LIE5 [extracellular] + pmet_HMR_8444 [cytosol] => AMP [cytosol] + mannose-1-phosphate [cytosol] | several | - | ADPRM | -
(No3) | 4.6296e-06 prot_Q9BW91 [extracellular] + pmet_HMR_8444 [cytosol] => AMP [cytosol] + mannose-1-phosphate [cytosol] | several | - | NUDT9 | -
(No1) | deoxyadenosine + H2O + 1.5432e-06 prot_P00813 => deoxyinosine + NH3 | extracellular | - | ADA | -
(arm) | ATP + 2 H2O => pmet_HMR_8474 | extracellular | - | ENTPD2 or ENTPD1 or CANT1 or ENTPD5 or ENTPD4 or ENTPD6 | -
(No1) | 0.0011574 prot_Q9Y5L3 + pmet_HMR_8474 => AMP + 2 Pi | extracellular | - | ENTPD2 | -
(No2) | 3.23e-07 prot_P49961 + pmet_HMR_8474 => AMP + 2 Pi | extracellular | - | ENTPD1 | -
(No3) | 1.1671e-06 prot_Q8WVQ1 + pmet_HMR_8474 => AMP + 2 Pi | extracellular | - | CANT1 | -
(No4) | 7.2527e-08 prot_O75356 + pmet_HMR_8474 => AMP + 2 Pi | extracellular | - | ENTPD5 | -
(No5) | 1.1671e-06 prot_Q9Y227 + pmet_HMR_8474 => AMP + 2 Pi | extracellular | - | ENTPD4 | -
(No6) | 1.1671e-06 prot_O75354 + pmet_HMR_8474 => AMP + 2 Pi | extracellular | - | ENTPD6 | -
(arm) | H+ + NADPH + oxidized thioredoxin => pmet_HMR_8482 | mitochondria | - | TXNRD2 or TXNRD3 or TXNRD1 | -
(No1) | 8.3417e-06 prot_Q9NNW7 [extracellular] + pmet_HMR_8482 [mitochondria] => NADP+ [mitochondria] + thioredoxin [mitochondria] | several | - | TXNRD2 | -
(No2) | 8.3417e-06 prot_Q86VQ6 [extracellular] + pmet_HMR_8482 [mitochondria] => NADP+ [mitochondria] + thioredoxin [mitochondria] | several | - | TXNRD3 | -
(No3) | 8.3417e-06 prot_Q16881 [extracellular] + pmet_HMR_8482 [mitochondria] => NADP+ [mitochondria] + thioredoxin [mitochondria] | several | - | TXNRD1 | -
(arm) | H2O + UDP => pmet_HMR_8485 | Golgi apparatus | - | CANT1 or ENTPD4 or ENTPD6 | -
(No1) | 1.1671e-06 prot_Q8WVQ1 [extracellular] + pmet_HMR_8485 [Golgi apparatus] => Pi [Golgi apparatus] + UMP [Golgi apparatus] | several | - | CANT1 | -
(No2) | 1.1671e-06 prot_Q9Y227 [extracellular] + pmet_HMR_8485 [Golgi apparatus] => Pi [Golgi apparatus] + UMP [Golgi apparatus] | several | - | ENTPD4 | -
(No3) | 1.1671e-06 prot_O75354 [extracellular] + pmet_HMR_8485 [Golgi apparatus] => Pi [Golgi apparatus] + UMP [Golgi apparatus] | several | - | ENTPD6 | -
(arm) | H2O + UMP => pmet_HMR_8487 | extracellular | - | NT5C3A or NT5E | -
(No1) | 9.6117e-07 prot_Q9H0P0 + pmet_HMR_8487 => Pi + uridine | extracellular | - | NT5C3A | -
(No2) | 9.6117e-07 prot_P21589 + pmet_HMR_8487 => Pi + uridine | extracellular | - | NT5E | -
(No1) | H2O [cytosol] + XTP [cytosol] + 4.2735e-07 prot_Q9BY32 [extracellular] => PPi [cytosol] + xanthosine-5-phosphate [cytosol] | several | - | ITPA | -
(No1) | H2O [cytosol] + ITP [cytosol] + 4.2735e-07 prot_Q9BY32 [extracellular] => IMP [cytosol] + PPi [cytosol] | several | - | ITPA | -
(reversible) (No1) | CMP [cytosol] + GTP [cytosol] + 2.1368e-06 prot_P30085 [extracellular] => CDP [cytosol] + GDP [cytosol] | several | - | CMPK1 | -
(reversible) (No1) | ATP [cytosol] + CMP [cytosol] + 2.1368e-06 prot_P30085 [extracellular] => ADP [cytosol] + CDP [cytosol] | several | - | CMPK1 | -
(reversible) (No1) | ATP [mitochondria] + CMP [mitochondria] + 2.1368e-06 prot_Q5EBM0 [extracellular] => ADP [mitochondria] + CDP [mitochondria] | several | - | CMPK2 | -
(No1) | ADP [mitochondria] + CDP [mitochondria] + 1.4775e-06 prot_Q5EBM0 [extracellular] => ATP [mitochondria] + CMP [mitochondria] | several | - | CMPK2 | -
(reversible) (No1) | AMP [mitochondria] + GTP [mitochondria] + 2.3742e-06 prot_Q9UIJ7 [extracellular] => ADP [mitochondria] + GDP [mitochondria] | several | - | AK3 | -
(reversible) (No1) | ATP [nucleus] + GDP [nucleus] + 1.0522e-06 prot_P15531 [extracellular] => ADP [nucleus] + GTP [nucleus] | several | - | NME1 | -
(reversible) (No1) | ATP [mitochondria] + UDP [mitochondria] + 1.0522e-06 prot_O00746 [extracellular] => ADP [mitochondria] + UTP [mitochondria] | several | - | NME4 | -
(No1) | ADP [mitochondria] + UTP [mitochondria] + 1.9841e-07 prot_O00746 [extracellular] => ATP [mitochondria] + UDP [mitochondria] | several | - | NME4 | -
(reversible) (No1) | ATP [nucleus] + UDP [nucleus] + 1.0522e-06 prot_P15531 [extracellular] => ADP [nucleus] + UTP [nucleus] | several | - | NME1 | -
(reversible) (No1) | ATP [nucleus] + CMP [nucleus] + 2.1368e-06 prot_P30085 [extracellular] => ADP [nucleus] + CDP [nucleus] | several | - | CMPK1 | -
(reversible) (No1) | CMP [nucleus] + GTP [nucleus] + 2.1368e-06 prot_P30085 [extracellular] => CDP [nucleus] + GDP [nucleus] | several | - | CMPK1 | -
HMR_4344 | 5,6-Dihydrouracil + NAD+ => H+ + NADH + uracil | cytosol | 1.3.1.1 | - | -
(reversible) | H+ + NADH + uracil => 5,6-Dihydrouracil + NAD+ | cytosol | 1.3.1.1 | - | -
(No1) | 2-deoxy-D-ribose-1-phosphate [cytosol] + uracil [cytosol] + 6.5591e-05 prot_Q16831 [extracellular] => deoxyuridine [cytosol] + Pi [cytosol] | several | - | UPP1 | -
(No1) | ATP [cytosol] + deoxyuridine [cytosol] + 5.2411e-05 prot_P04183 [extracellular] => ADP [cytosol] + dUMP [cytosol] | several | - | TK1 | -
(reversible) (No1) | deoxyuridine [cytosol] + Pi [cytosol] + 6.5591e-05 prot_Q16831 [extracellular] => 2-deoxy-D-ribose-1-phosphate [cytosol] + uracil [cytosol] | several | - | UPP1 | -
(No1) | ATP [mitochondria] + dUMP [mitochondria] + 5.787e-05 prot_P23919 [extracellular] => ADP [mitochondria] + dUDP [mitochondria] | several | - | DTYMK | -
(No1) | ATP [mitochondria] + deoxyuridine [mitochondria] + 5.2411e-05 prot_O00142 [extracellular] => ADP [mitochondria] + dUMP [mitochondria] | several | - | TK2 | -
(No1) | dUMP [mitochondria] + H2O [mitochondria] + 2.8607e-07 prot_Q8TCD5 [extracellular] => deoxyuridine [mitochondria] + Pi [mitochondria] | several | - | NT5C | -
(arm) | ADP + dITP => pmet_HMR_7878 | cytosol | - | NME1-NME2 or NME3 or NME4 or NME7 or NME6 or NME1 or NME2 | -
(No1) | 1.9841e-07 prot_Q13232 [extracellular] + pmet_HMR_7878 [cytosol] => ATP [cytosol] + dIDP [cytosol] | several | - | NME3 | -
(reversible) (arm) | ATP + dIDP => pmet_HMR_7878_REV | cytosol | - | NME1-NME2 or NME3 or NME4 or NME7 or NME6 or NME1 or NME2 | -
(reversible) (No1) | 1.0522e-06 prot_Q13232 [extracellular] + pmet_HMR_7878_REV [cytosol] => ADP [cytosol] + dITP [cytosol] | several | - | NME3 | -
(No1) | dITP [cytosol] + H+ [cytosol] + H2O [cytosol] + 4.2735e-07 prot_Q9BY32 [extracellular] => dIMP [cytosol] + PPi [cytosol] | several | - | ITPA | -
(No1) | dIMP [cytosol] + H2O [cytosol] + 2.8607e-07 prot_Q8TCD5 [extracellular] => deoxyinosine [cytosol] + H+ [cytosol] + Pi [cytosol] | several | - | NT5C | -
(reversible) (No2) | 1.0522e-06 prot_O00746 [extracellular] + pmet_HMR_7878_REV [cytosol] => ADP [cytosol] + dITP [cytosol] | several | - | NME4 | -
(reversible) (No3) | 1.0522e-06 prot_Q9Y5B8 [extracellular] + pmet_HMR_7878_REV [cytosol] => ADP [cytosol] + dITP [cytosol] | several | - | NME7 | -
(reversible) (No4) | 1.0522e-06 prot_O75414 [extracellular] + pmet_HMR_7878_REV [cytosol] => ADP [cytosol] + dITP [cytosol] | several | - | NME6 | -
(reversible) (No5) | 1.0522e-06 prot_P15531 [extracellular] + pmet_HMR_7878_REV [cytosol] => ADP [cytosol] + dITP [cytosol] | several | - | NME1 | -
(reversible) (No6) | 1.0522e-06 prot_P22392 [extracellular] + pmet_HMR_7878_REV [cytosol] => ADP [cytosol] + dITP [cytosol] | several | - | NME2 | -
(No2) | 1.9841e-07 prot_O00746 [extracellular] + pmet_HMR_7878 [cytosol] => ATP [cytosol] + dIDP [cytosol] | several | - | NME4 | -
(No3) | 1.9841e-07 prot_Q9Y5B8 [extracellular] + pmet_HMR_7878 [cytosol] => ATP [cytosol] + dIDP [cytosol] | several | - | NME7 | -
(No4) | 1.9841e-07 prot_O75414 [extracellular] + pmet_HMR_7878 [cytosol] => ATP [cytosol] + dIDP [cytosol] | several | - | NME6 | -
(No5) | 1.9841e-07 prot_P15531 [extracellular] + pmet_HMR_7878 [cytosol] => ATP [cytosol] + dIDP [cytosol] | several | - | NME1 | -
(No6) | 1.9841e-07 prot_P22392 [extracellular] + pmet_HMR_7878 [cytosol] => ATP [cytosol] + dIDP [cytosol] | several | - | NME2 | -
(No1) | ADP [nucleus] + dITP [nucleus] + 1.9841e-07 prot_P15531 [extracellular] => ATP [nucleus] + dIDP [nucleus] | several | - | NME1 | -
(reversible) (No1) | ATP [nucleus] + dIDP [nucleus] + 1.0522e-06 prot_P15531 [extracellular] => ADP [nucleus] + dITP [nucleus] | several | - | NME1 | -
(No1) | ADP [mitochondria] + dTTP [mitochondria] + 1.9841e-07 prot_O00746 [extracellular] => ATP [mitochondria] + dTDP [mitochondria] | several | - | NME4 | -
(reversible) (No1) | ATP [mitochondria] + dTDP [mitochondria] + 2.0886e-05 prot_O00746 [extracellular] => ADP [mitochondria] + dTTP [mitochondria] | several | - | NME4 | -
(No1) | ADP [nucleus] + dTTP [nucleus] + 1.9841e-07 prot_P15531 [extracellular] => ATP [nucleus] + dTDP [nucleus] | several | - | NME1 | -
(reversible) (No1) | ATP [nucleus] + dTDP [nucleus] + 2.0886e-05 prot_P15531 [extracellular] => ADP [nucleus] + dTTP [nucleus] | several | - | NME1 | -
(No1) | ADP [nucleus] + dUTP [nucleus] + 1.9841e-07 prot_P15531 [extracellular] => ATP [nucleus] + dUDP [nucleus] | several | - | NME1 | -
(reversible) (No1) | ATP [nucleus] + dUDP [nucleus] + 1.0522e-06 prot_P15531 [extracellular] => ADP [nucleus] + dUTP [nucleus] | several | - | NME1 | -
(No1) | dUTP [nucleus] + H2O [nucleus] + 3.0292e-05 prot_P33316 [extracellular] => dUMP [nucleus] + PPi [nucleus] | several | - | DUT | -
(No1) | ADP [mitochondria] + dCTP [mitochondria] + 1.9841e-07 prot_O00746 [extracellular] => ATP [mitochondria] + dCDP [mitochondria] | several | - | NME4 | -
(reversible) (No1) | ATP [mitochondria] + dCDP [mitochondria] + 1.0522e-06 prot_O00746 [extracellular] => ADP [mitochondria] + dCTP [mitochondria] | several | - | NME4 | -
(No1) | ADP [nucleus] + ITP [nucleus] + 1.9841e-07 prot_P15531 [extracellular] => ATP [nucleus] + IDP [nucleus] | several | - | NME1 | -
(reversible) (No1) | ATP [nucleus] + IDP [nucleus] + 1.0522e-06 prot_P15531 [extracellular] => ADP [nucleus] + ITP [nucleus] | several | - | NME1 | -
(No1) | adenosine [cytosol] + Pi [cytosol] + 0.0001634 prot_P00491 [extracellular] => adenine [cytosol] + ribose-1-phosphate [cytosol] | several | - | PNP | -
(reversible) (No1) | adenine [cytosol] + ribose-1-phosphate [cytosol] + 2.5253e-06 prot_P00491 [extracellular] => adenosine [cytosol] + Pi [cytosol] | several | - | PNP | -